Glycine biosynthesis in Cryptosporangium arvum DSM 44712

Class: Amino-acid biosynthesis. Proteins placed by automatic annotation (unreviewed entries).

Sub-pathway: glycine from L-serine
Step 1 of 1: glycine hydroxymethyltransferase (EC 2.1.2.1). Genes: glyA (CryarDRAFT_1663, A0A010YZD8), glyA (CryarDRAFT_2018, A0A010Z0E5), glyA (CryarDRAFT_4117, A0A010Z6I3), glyA (CryarDRAFT_1662, A0A010ZTN7)
  (6R)-5,10-methylene-5,6,7,8-tetrahydrofolate + glycine + H2O = (6S)-5,6,7,8-tetrahydrofolate + L-serine [RHEA:15481]
